One subsystem of AGORA2 Gracilibacillus timonensis CSUR P2481, a genome-scale metabolic model of Gracilibacillus timonensis CSUR P2481, version 2.01: 134 reactions and 110 genes.
Reactions are grouped by the subsystem they have in other AGORA2 strains.

1. Demand for ATP, Cytosolic
   ATP + Water → ADP + proton + hydrogenphosphate  (cytoplasm)

2. DNA replication
   → DNA replication  (cytoplasm)
   Genes: (BN6556_RS19750 and BN6556_RS19770 and BN6556_RS17560 and BN6556_RS19440 and BN6556_RS17680 and BN6556_RS19860 and BN6556_RS17985 and BN6556_RS18895 and BN6556_RS00515 and BN6556_RS19745 and BN6556_RS15555 and BN6556_RS15560 and BN6556_RS19775 and BN6556_RS17470 and BN6556_RS15755 and (BN6556_RS04455 or BN6556_RS18995)) or BN6556_RS14925 or BN6556_RS17215

3. Protein biosynthesis
   → Protein biosynthesis  (cytoplasm)
   Genes: (BN6556_RS07460 and BN6556_RS07485 and BN6556_RS15920 and BN6556_RS07510 and (BN6556_RS01995 or BN6556_RS07515) and BN6556_RS05400 and BN6556_RS19155 and BN6556_RS00480 and BN6556_RS07430 and BN6556_RS07470 and (BN6556_RS14865 or BN6556_RS06955) and BN6556_RS07520 and BN6556_RS17850 and BN6556_RS01575 and BN6556_RS00195 and BN6556_RS01570 and BN6556_RS07620 and BN6556_RS07590 and BN6556_RS07545 and BN6556_RS18390 and BN6556_RS14915 and BN6556_RS19190 and BN6556_RS17540 and BN6556_RS14910 and BN6556_RS07480 and BN6556_RS18400 and BN6556_RS07575 and BN6556_RS17260 and BN6556_RS07530 and BN6556_RS18850 and BN6556_RS19855 and BN6556_RS07390 and BN6556_RS18855 and BN6556_RS07340 and BN6556_RS07425 and BN6556_RS17515 and BN6556_RS19865 and BN6556_RS07615 and BN6556_RS19780 and BN6556_RS07540 and BN6556_RS07395 and BN6556_RS07455 and BN6556_RS07580 and BN6556_RS18240 and BN6556_RS03860 and BN6556_RS18245 and BN6556_RS14705 and BN6556_RS05465 and BN6556_RS18755 and (BN6556_RS02330 or BN6556_RS17675) and BN6556_RS19925 and BN6556_RS18885 and BN6556_RS15080 and BN6556_RS07500 and BN6556_RS07465 and BN6556_RS07525 and BN6556_RS07475 and BN6556_RS07450 and BN6556_RS19690 and BN6556_RS17980 and BN6556_RS17620 and BN6556_RS18480 and BN6556_RS18750 and BN6556_RS07445 and BN6556_RS07505 and BN6556_RS07570 and BN6556_RS07350 and BN6556_RS03145 and BN6556_RS01565 and BN6556_RS18165 and BN6556_RS17165 and BN6556_RS07535 and BN6556_RS07490 and BN6556_RS07495) or BN6556_RS07400 or BN6556_RS00420 or BN6556_RS07420 or BN6556_RS00245 or BN6556_RS07385

4. RNA transcription
   → RNA transcription  (cytoplasm)
   Genes: BN6556_RS14930 and BN6556_RS19965 and BN6556_RS17205 and (BN6556_RS07410 or BN6556_RS07415) and BN6556_RS17575 and BN6556_RS19785 and BN6556_RS19960 and (BN6556_RS07410 or BN6556_RS07415) and BN6556_RS07585

Boundary reactions, cytoplasm, leaves the system: 5-Methylthio-D-ribose; Hydroquinone; teichuronic acid (GlcA + GalNac, 45 repeating unit).

Boundary reactions, cytoplasm, both ways: 4,5-dihydroxy-2,3-pentanedione; Produced biomass; Peptidoglycan polymer (n-1 subunits).

Boundary reactions, extracellular, both ways: 1,2-Diacyl-sn-glycerol (dioctadecanoyl, n-C18:0); Acetate; Acetaldehyde; N-acetyl-D-glucosamine; Adenosine; Adenosylcobalamin; D-alanine; L-alanine; D-Alanyl-D-alanine; L-alanyl-L-aspartate; L-alanyl-L-glutamine; L-alanyl-L-glutamate; L-alanylglycine; L-alanyl-L-histidine; L-alanyl-L-leucine; L-alanyl-L-threonine; Allantoin; L-arabinose; Arbutin; L-arginine; Arsenobetaine; Biotin; benzoate; Benzamide; calcium(2+); Cob(I)alamin; Cadmium; cellobiose; L-cysteinylglycine; Choline; N,N-diacetylchitobiose; Chloride; Carbon dioxide; Co2+; chromate; cytosine; crotonobetaine; Cu2+; Cytidine; 2-deoxyadenosine; Deoxycytidine; Dextrin; Deoxyguanosine; Deoxyinosine; Deoxyuridine; Ethanol; Fe3+; Formate; D-Fructose; Fumarate; D-Galactose; galactitol; D-Glucosamine; gamma-butyrobetaine; glycolaldehyde; D-glucose; Glycyl-L-asparagine; Glycyl-L-aspartate; glycine betaine; Glycerol; Glycerol 3-phosphate; Gly-Cys; Glycyl-L-glutamine; Glycyl-L-glutamate; Glycylleucine; Glycyl-L-methionine; Glycylphenylalanine; Glycylproline; Glycyl-L-tyrosine; Reduced glutathione; proton; Water; Hg2+; L-histidine; Hypoxanthine; L-isoleucine; Inosine; potassium; L-lactate; Lactose; Maltose; Maltohexaose; maltotriose; D-Mannose; mannotriose (beta-1,4); L-methionine; L-methionyl-L-alanine; magnesium; Mn2+; D-Mannitol; Sodium; Nicotinate; Ammonium; nickel; O2; Ornithine; oxalate(2-); Lead; L-phenylalanine; Protoheme; hydrogenphosphate; (R)-Pantothenate; Putrescine; D-ribose; Riboflavin; Salicin; D-glucitol; Siroheme; sulfate; Spermidine; Stachyose; Succinate; Sucrose; Taurine; Thiamin; Thymidine; Trehalose; L-tryptophan; uracil; Uridine; L-valine; Xanthine; aldehydo-D-xylose; Zinc.

Genes: BN6556_RS19750, BN6556_RS19770, BN6556_RS17560, BN6556_RS19440, BN6556_RS17680, BN6556_RS19860, BN6556_RS17985, BN6556_RS18895, BN6556_RS00515, BN6556_RS19745, BN6556_RS15555, BN6556_RS15560, BN6556_RS19775, BN6556_RS17470, BN6556_RS15755, BN6556_RS04455, BN6556_RS18995, BN6556_RS14925, BN6556_RS17215, BN6556_RS07460, BN6556_RS07485, BN6556_RS15920, BN6556_RS07510, BN6556_RS01995, BN6556_RS07515, BN6556_RS05400, BN6556_RS19155, BN6556_RS00480, BN6556_RS07430, BN6556_RS07470, BN6556_RS14865, BN6556_RS06955, BN6556_RS07520, BN6556_RS17850, BN6556_RS01575, BN6556_RS00195, BN6556_RS01570, BN6556_RS07620, BN6556_RS07590, BN6556_RS07545, BN6556_RS18390, BN6556_RS14915, BN6556_RS19190, BN6556_RS17540, BN6556_RS14910, BN6556_RS07480, BN6556_RS18400, BN6556_RS07575, BN6556_RS17260, BN6556_RS07530, BN6556_RS18850, BN6556_RS19855, BN6556_RS07390, BN6556_RS18855, BN6556_RS07340, BN6556_RS07425, BN6556_RS17515, BN6556_RS19865, BN6556_RS07615, BN6556_RS19780, BN6556_RS07540, BN6556_RS07395, BN6556_RS07455, BN6556_RS07580, BN6556_RS18240, BN6556_RS03860, BN6556_RS18245, BN6556_RS14705, BN6556_RS05465, BN6556_RS18755, BN6556_RS02330, BN6556_RS17675, BN6556_RS19925, BN6556_RS18885, BN6556_RS15080, BN6556_RS07500, BN6556_RS07465, BN6556_RS07525, BN6556_RS07475, BN6556_RS07450, BN6556_RS19690, BN6556_RS17980, BN6556_RS17620, BN6556_RS18480, BN6556_RS18750, BN6556_RS07445, BN6556_RS07505, BN6556_RS07570, BN6556_RS07350, BN6556_RS03145, BN6556_RS01565, BN6556_RS18165, BN6556_RS17165, BN6556_RS07535, BN6556_RS07490, BN6556_RS07495, BN6556_RS07400, BN6556_RS00420, BN6556_RS07420, BN6556_RS00245, BN6556_RS07385, BN6556_RS14930, BN6556_RS19965, BN6556_RS17205, BN6556_RS07410, BN6556_RS07415, BN6556_RS17575, BN6556_RS19785, BN6556_RS19960, BN6556_RS07585

Subsystem: Exchange/demand reaction